EPHB6
Organism: Gallus gallus

Receptors in cell-cell communication lists:
- EFNB1 (Ephrin-B1): listed by ConnectomeDB2025; inferred from the human pair; PMID 22568954
- EFNB2: listed by ConnectomeDB2025; inferred from the human pair; PMID 22568954
- EPHA2: listed by ConnectomeDB2025; inferred from the human pair; PMID 21737611
- EPHB2 (Ephrin type-B receptor 2): listed by ConnectomeDB2025; inferred from the human pair; PMID 21737611